Various types of N-glycan biosynthesis - Brettanomyces nanus
KEGG pathway bnn00513
Organism: Brettanomyces nanus (Eukaryotes > Fungi > Ascomycetes > Pichiomycetes)
Derived from the reference map by orthology, which does not show that the pathway is active here.
Class: Metabolism > Glycan biosynthesis and metabolism

[Reactions]
- (Glc)3 (GlcNAc)2 (Man)9 (PP-Dol)1 + Protein asparagine => Dolichyl diphosphate + (Glc)3 (GlcNAc)2 (Man)9 (Asn)1. Protein asparagine + G00008 <=> Dolichyl diphosphate + G00009 (R05976, EC 2.4.99.18). Catalysed by dolichyl-diphosphooligosaccharide---protein glycosyltransferase: STT3 (FOA43_004685); dolichyl-diphosphooligosaccharide---protein glycosyltransferase subunit 1 (ribophorin I): FOA43_003839; dolichyl-diphosphooligosaccharide---protein glycosyltransferase subunit 2 (ribophorin II): FOA43_001399; dolichyl-diphosphooligosaccharide---protein glycosyltransferase subunit 3/6: FOA43_000162, FOA43_000406; dolichyl-diphosphooligosaccharide---protein glycosyltransferase subunit DDOST/WBP1: FOA43_002827.
- (GlcNAc)2 (Man)9 (Asn)1 => (GlcNAc)2 (Man)8 (Asn)1. H2O + G00011 <=> D-Mannose + G10694 (R06722, EC 3.2.1.209). Catalysed by endoplasmic reticulum Man9GlcNAc2 1,2-alpha-mannosidase: FOA43_002911.
- (GlcNAc)2 (Man)5 (Asn)1 => (GlcNAc)2 (Man)9 (Asn)1. GDP-D-mannose + G10694 <=> GDP + G01813 (R08599, EC 2.4.1.232). Catalysed by alpha 1,6-mannosyltransferase: FOA43_004150.
- UDP-N-acetyl-D-glucosamine + N-Acetyl-D-glucosaminyldiphosphodolichol <=> UDP + N,N'-Chitobiosyldiphosphodolichol (R05970, EC 2.4.1.141). Catalysed by beta-1,4-N-acetylglucosaminyltransferase: FOA43_003291.
- GDP-D-mannose + N,N'-Chitobiosyldiphosphodolichol <=> GDP + G00003 (R05972, EC 2.4.1.142). Catalysed by beta-1,4-mannosyltransferase: FOA43_003844.
- GDP-D-mannose + G00003 <=> GDP + G00004 (R05973, EC 2.4.1.132). Catalysed by alpha-1,3/alpha-1,6-mannosyltransferase: FOA43_001034.
- G00005 + GDP-D-mannose <=> G10526 + GDP (R06127, EC 2.4.1.131). Catalysed by alpha-1,2-mannosyltransferase: FOA43_003953.
- G10526 + GDP-D-mannose <=> G00006 + GDP (R06128, EC 2.4.1.131). Catalysed by alpha-1,2-mannosyltransferase: FOA43_003953.
- GDP-D-mannose + G00004 <=> GDP + G00005 (R06238, EC 2.4.1.257). Catalysed by alpha-1,3/alpha-1,6-mannosyltransferase: FOA43_001034.
- Dolichyl phosphate D-mannose + G00006 <=> Dolichyl phosphate + G10595 (R06258, EC 2.4.1.258). Catalysed by alpha-1,3-mannosyltransferase: FOA43_001061.
- Dolichyl phosphate D-mannose + G10596 <=> Dolichyl phosphate + G10597 (R06260, EC 2.4.1.260). Catalysed by alpha-1,6-mannosyltransferase: FOA43_004766.
- Dolichyl phosphate D-mannose + G10597 <=> Dolichyl phosphate + G00007 (R06261, EC 2.4.1.261). Catalysed by alpha-1,2-mannosyltransferase: FOA43_000600.

[Other genes on the map]
- MNN9 (FOA43_003835): Golgi mannosyltransferase complex subunit [K05529; EC 2.4.1.232]
- VAN1 (FOA43_000854): Mannan polymerase I complex van1 subunit [K05530; EC 2.4.1.-]
- MNN10 (FOA43_004524): alpha-1,6-mannosyltransferase [K05531; EC 2.4.1.-]
- FOA43_000062: uncharacterized protein [K05532; EC 2.4.1.-]
- ANP1 (FOA43_004662): Mannan polymerase II complex anp1 subunit [K05533; EC 2.4.1.-]
- FOA43_002955: uncharacterized protein [K05534; EC 2.4.1.-]
- FOA43_002902: uncharacterized protein [K05535; EC 2.4.1.-]
- FOA43_003753: uncharacterized protein [K05535; EC 2.4.1.-]
- FOA43_000136: uncharacterized protein [K05535; EC 2.4.1.-]
